# Protein biosynthesis > translation elongation > eEF5 poly-P/G elongation factor activity

Organism: Magnolia biondii
Source: MapMan bin assignment (PLAZA 5.0)

Protein biosynthesis > translation elongation > eEF5 poly-P/G elongation factor activity > poly-P/G elongation factor (eEF5/eIF5A) (4):
MBI19_g21017_MAGBIO MBI07_g39475_MAGBIO MBI15_g19322_MAGBIO MBI14_g09682_MAGBIO

Protein biosynthesis > translation elongation > eEF5 poly-P/G elongation factor activity > regulatory eEF5 hypusination (2):
- MBI17_g17502_MAGBIO
- MBI04_g06223_MAGBIO

Identifier: 17.5.3
Parent bin: Protein biosynthesis > translation elongation
Child terms with annotated genes: Protein biosynthesis > translation elongation > eEF5 poly-P/G elongation factor activity > poly-P/G elongation factor (eEF5/eIF5A) (4); Protein biosynthesis > translation elongation > eEF5 poly-P/G elongation factor activity > regulatory eEF5 hypusination (2)
